A KEGG organism pathway
Organism: Corynebacterium hansenii (Prokaryotes > Bacteria > Actinomycetota > Corynebacterium)
Projected from a reference pathway through KEGG orthologs, so not all of it need apply to this organism.

Reaction sequence 1:
(1) Propanoyl-CoA => (S)-Methylmalonyl-CoA. ATP + Propanoyl-CoA + HCO3- <=> ADP + Orthophosphate + (S)-Methylmalonyl-CoA (R01859, EC 6.4.1.3). Catalysed by acetyl-CoA/propionyl-CoA/long-chain acyl-CoA carboxylase, biotin carboxylase, biotin carboxyl carrier protein: accC1 (CHAN_11245); propionyl-CoA/long-chain acyl-CoA carboxylase carboxyl transferase subunit: accD1 (CHAN_11215), accD2 (CHAN_11220); acyl-CoA carboxylase epsilon subunit: CHAN_11225.
(2) (S)-Methylmalonyl-CoA <=> (R)-Methylmalonyl-CoA. (R)-Methylmalonyl-CoA <=> (S)-Methylmalonyl-CoA (R02765, EC 5.1.99.1). Catalysed by methylmalonyl-CoA/ethylmalonyl-CoA epimerase: CHAN_04805.
(3) (R)-Methylmalonyl-CoA <=> Succinyl-CoA (R00833, EC 5.4.99.2). Catalysed by methylmalonyl-CoA mutase: mutA (CHAN_06975), mutB (CHAN_06980).

Further reactions:
Propanoyl-CoA <=> Propenoyl-CoA. Propanoyl-CoA + Oxygen <=> Propenoyl-CoA + Hydrogen peroxide (R12356, EC 1.3.3.6). Catalysed by acyl-CoA oxidase: acrC1 (CHAN_00420).
Propenoyl-CoA <=> 3-Hydroxypropionyl-CoA. 3-Hydroxypropionyl-CoA <=> Propenoyl-CoA + H2O (R03045, EC 4.2.1.17). Catalysed by enoyl-CoA hydratase: echA4 (CHAN_11535); 3-hydroxyacyl-CoA dehydrogenase / enoyl-CoA hydratase / 3-hydroxybutyryl-CoA epimerase: fadB1 (CHAN_04180), fadJ (CHAN_13080).
3-Oxopropanoate => Acetyl-CoA. 3-Oxopropanoate + CoA + NAD+ <=> Acetyl-CoA + CO2 + NADH + H+ (R00705, EC 1.2.1.18, 1.2.1.27). Catalysed by malonate-semialdehyde dehydrogenase (acetylating) / methylmalonate-semialdehyde dehydrogenase: mmsA1 (CHAN_03955), mmsA2 (CHAN_11550).
3-Oxopropanoate => Acetyl-CoA. 3-Oxopropanoate + CoA + NADP+ <=> Acetyl-CoA + CO2 + NADPH + H+ (R00706, EC 1.2.1.18). Catalysed by malonate-semialdehyde dehydrogenase (acetylating) / methylmalonate-semialdehyde dehydrogenase: mmsA1, mmsA2.
Oxaloacetate + Propanoyl-CoA <=> 2-Methylcitrate. 2-Methylcitrate + CoA <=> Propanoyl-CoA + Oxaloacetate + H2O (R00931, EC 2.3.3.5). Catalysed by 2-methylcitrate synthase: prpC2 (CHAN_11260).
2-Methylcitrate => (Z)-But-2-ene-1,2,3-tricarboxylate. 2-Methylcitrate <=> (Z)-But-2-ene-1,2,3-tricarboxylate + H2O (R04424, EC 4.2.1.79). Catalysed by 2-methylcitrate dehydratase: prpD (CHAN_11270).
(Z)-But-2-ene-1,2,3-tricarboxylate <=> (2S,3R)-3-Hydroxybutane-1,2,3-tricarboxylate. (2S,3R)-3-Hydroxybutane-1,2,3-tricarboxylate <=> (Z)-But-2-ene-1,2,3-tricarboxylate + H2O (R04425, EC 4.2.1.99). Catalysed by aconitate hydratase A / 2-methylisocitrate dehydratase: acn (CHAN_06905).
(2S,3R)-3-Hydroxybutane-1,2,3-tricarboxylate <=> Succinate. (2S,3R)-3-Hydroxybutane-1,2,3-tricarboxylate <=> Pyruvate + Succinate (R00409, EC 4.1.3.30). Catalysed by isocitrate/methylisocitrate lyase: aceA (CHAN_01305); methylisocitrate lyase: prpB (CHAN_11265).
Propanoyl-CoA <=> Propionyladenylate. Propionyladenylate + CoA <=> AMP + Propanoyl-CoA (R00926, EC 6.2.1.1). Catalysed by acetyl-CoA synthetase: acsA (CHAN_12040).
Propionyladenylate <=> Propanoate. ATP + Propanoate <=> Diphosphate + Propionyladenylate (R01354, EC 6.2.1.1). Catalysed by acetyl-CoA synthetase: acsA.
Propanoyl phosphate <=> Propanoyl-CoA. Propanoyl-CoA + Orthophosphate <=> Propanoyl phosphate + CoA (R00921, EC 2.3.1.8). Catalysed by phosphate acetyltransferase: pta (CHAN_12685).
2-Oxobutanoate <=> Propanoyl-CoA. 2-Oxobutanoate + CoA <=> Propanoyl-CoA + Formate (R06987, EC 2.3.1.54). Catalysed by formate C-acetyltransferase: pflB (CHAN_07350).
Enzyme N6-(dihydrolipoyl)lysine => Enzyme N6-(lipoyl)lysine. Enzyme N6-(dihydrolipoyl)lysine + NAD+ <=> Enzyme N6-(lipoyl)lysine + NADH + H+ (R07618, EC 1.8.1.4). Catalysed by dihydrolipoyl dehydrogenase: lpd (CHAN_01290).
Propanoate <=> Propanoyl phosphate. ATP + Propanoate <=> ADP + Propanoyl phosphate (R01353, EC 2.7.2.1). Catalysed by acetate kinase: ackA (CHAN_12680).
Acetyl-CoA => Malonyl-CoA. ATP + Acetyl-CoA + HCO3- <=> ADP + Orthophosphate + Malonyl-CoA (R00742, EC 6.4.1.2). Catalysed by acetyl-CoA/propionyl-CoA/long-chain acyl-CoA carboxylase, biotin carboxylase, biotin carboxyl carrier protein: accC1.
(S)-Methylmalonate semialdehyde => Propanoyl-CoA. (S)-Methylmalonate semialdehyde + CoA + NAD+ <=> Propanoyl-CoA + CO2 + NADH + H+ (R00935, EC 1.2.1.27). Catalysed by malonate-semialdehyde dehydrogenase (acetylating) / methylmalonate-semialdehyde dehydrogenase: mmsA1, mmsA2.
2-Hydroxybutanoic acid <=> 2-Oxobutanoate. 2-Hydroxybutanoic acid + NAD+ <=> 2-Oxobutanoate + NADH + H+ (R01000, EC 1.1.1.27). Catalysed by L-lactate dehydrogenase: ldhP (CHAN_13365).

This pathway is Propanoate metabolism - Corynebacterium hansenii.
KEGG pathway chan00640
Class: Metabolism > Carbohydrate metabolism

Modules complete in this genome:
Propanoyl-CoA metabolism, propanoyl-CoA => succinyl-CoA (M00741)
Methylcitrate cycle (M00982)
